# Thiamine metabolism - Gemmatimonas phototrophica
KEGG pathway gph00730
Organism: Gemmatimonas phototrophica (Prokaryotes > Bacteria > Gemmatimonadota > Gemmatimonas)
Derived from the reference map by orthology, which does not show that the pathway is active here.
Only part of this genome's gene assignments is listed here.
Class: Metabolism > Metabolism of cofactors and vitamins

Reactions
* Thiamin diphosphate => Thiamin triphosphate. Thiamin diphosphate + ADP <=> Thiamin triphosphate + AMP (R11319, EC 2.7.4.3). Catalysed by adenylate kinase: GEMMAAP_05175.
* D-Glyceraldehyde 3-phosphate + Pyruvate => 1-Deoxy-D-xylulose 5-phosphate. Pyruvate + D-Glyceraldehyde 3-phosphate <=> 1-Deoxy-D-xylulose 5-phosphate + CO2 (R05636, EC 2.2.1.7). Catalysed by 1-deoxy-D-xylulose-5-phosphate synthase: GEMMAAP_09690.
